Pathway: Citrate cycle (TCA cycle) - Tenacibaculum polynesiense
KEGG pathway tpoy00020
Organism: Tenacibaculum polynesiense (Prokaryotes > Bacteria > Bacteroidota > Tenacibaculum)
Projected from a reference pathway through KEGG orthologs, so not all of it need apply to this organism.
Only part of this genome's gene assignments is listed here.
Class: Metabolism > Carbohydrate metabolism

Citrate cycle, second carbon oxidation, 2-oxoglutarate => oxaloacetate (module M00011, complete in this genome)
1) 2-Oxoglutarate + Enzyme N6-(lipoyl)lysine => [Dihydrolipoyllysine-residue succinyltransferase] S-succinyldihydrolipoyllysine. 2-Oxoglutarate + Thiamin diphosphate <=> 3-Carboxy-1-hydroxypropyl-ThPP + CO2 (R00621, EC 1.2.4.2). Catalysed by 2-oxoglutarate dehydrogenase E1 component: sucA (T19A14A_0477). Then: 3-Carboxy-1-hydroxypropyl-ThPP + Enzyme N6-(lipoyl)lysine <=> [Dihydrolipoyllysine-residue succinyltransferase] S-succinyldihydrolipoyllysine + Thiamin diphosphate (R03316, EC 1.2.4.2). Catalysed by 2-oxoglutarate dehydrogenase E1 component: sucA. Alternatively: 2-Oxoglutarate + Enzyme N6-(lipoyl)lysine <=> [Dihydrolipoyllysine-residue succinyltransferase] S-succinyldihydrolipoyllysine + CO2 (R01700, EC 1.2.4.2). Catalysed by 2-oxoglutarate dehydrogenase E1 component: sucA.
2) [Dihydrolipoyllysine-residue succinyltransferase] S-succinyldihydrolipoyllysine <=> Succinyl-CoA + Enzyme N6-(dihydrolipoyl)lysine. Succinyl-CoA + Enzyme N6-(dihydrolipoyl)lysine <=> CoA + [Dihydrolipoyllysine-residue succinyltransferase] S-succinyldihydrolipoyllysine (R02570, EC 2.3.1.61). Catalysed by 2-oxoglutarate dehydrogenase E2 component (dihydrolipoamide succinyltransferase): sucB (T19A14A_0478), bfmBB (T19A14A_1767).
3) Enzyme N6-(dihydrolipoyl)lysine <=> Enzyme N6-(lipoyl)lysine. Enzyme N6-(dihydrolipoyl)lysine + NAD+ <=> Enzyme N6-(lipoyl)lysine + NADH + H+ (R07618, EC 1.8.1.4). Catalysed by dihydrolipoyl dehydrogenase: lpdA (T19A14A_2632), odhL (T19A14A_3154).
4) Succinyl-CoA <=> Succinate. ATP + Succinate + CoA <=> ADP + Orthophosphate + Succinyl-CoA (R00405, EC 6.2.1.5). Catalysed by succinyl-CoA synthetase alpha subunit: sucD (T19A14A_2112); succinyl-CoA synthetase beta subunit: sucC (T19A14A_1146).
5) Succinate <=> Fumarate. Quinone + Succinate <=> Hydroquinone + Fumarate (R02164, EC 1.3.5.1). Catalysed by succinate dehydrogenase flavoprotein subunit: T19A14A_0158; succinate dehydrogenase cytochrome b subunit: T19A14A_0159.
6) Fumarate <=> (S)-Malate. (S)-Malate <=> Fumarate + H2O (R01082, EC 4.2.1.2). Catalysed by fumarate hydratase, class II: fumC (T19A14A_2568).
7) (S)-Malate <=> Oxaloacetate. (S)-Malate + NAD+ <=> Oxaloacetate + NADH + H+ (R00342, EC 1.1.1.37). Catalysed by malate dehydrogenase: mdh (T19A14A_3093).

Citrate cycle, first carbon oxidation, oxaloacetate => 2-oxoglutarate (module M00010, complete in this genome)
1) Oxaloacetate + Acetyl-CoA <=> Citrate. Citrate + CoA <=> Acetyl-CoA + H2O + Oxaloacetate (R00351, EC 2.3.3.1). Catalysed by citrate synthase: gltA (T19A14A_1084).
2) Citrate <=> Isocitrate. Reaction R01325 then R01900 or R01324.
3) Isocitrate => 2-Oxoglutarate. Isocitrate + NADP+ <=> Oxalosuccinate + NADPH + H+ (R01899, EC 1.1.1.42). Catalysed by isocitrate dehydrogenase: icd (T19A14A_1731). Then: Oxalosuccinate <=> 2-Oxoglutarate + CO2 (R00268, EC 1.1.1.42). Catalysed by isocitrate dehydrogenase: icd. Alternatively: Isocitrate + NADP+ <=> 2-Oxoglutarate + CO2 + NADPH + H+ (R00267, EC 1.1.1.42). Catalysed by isocitrate dehydrogenase: icd.

Further reactions
Pyruvate + Thiamin diphosphate => 2-(alpha-Hydroxyethyl)thiamine diphosphate. Pyruvate + Thiamin diphosphate <=> 2-(alpha-Hydroxyethyl)thiamine diphosphate + CO2 (R00014, EC 1.2.4.1). Catalysed by pyruvate dehydrogenase E1 component subunit alpha: pdhA (T19A14A_1393).
2-(alpha-Hydroxyethyl)thiamine diphosphate + Enzyme N6-(lipoyl)lysine <=> [Dihydrolipoyllysine-residue acetyltransferase] S-acetyldihydrolipoyllysine + Thiamin diphosphate (R03270, EC 1.2.4.1). Catalysed by pyruvate dehydrogenase E1 component subunit alpha: pdhA.
[Dihydrolipoyllysine-residue acetyltransferase] S-acetyldihydrolipoyllysine <=> Acetyl-CoA + Enzyme N6-(dihydrolipoyl)lysine. Acetyl-CoA + Enzyme N6-(dihydrolipoyl)lysine <=> CoA + [Dihydrolipoyllysine-residue acetyltransferase] S-acetyldihydrolipoyllysine (R02569, EC 2.3.1.12). Catalysed by pyruvate dehydrogenase E2 component (dihydrolipoyllysine-residue acetyltransferase): pdhC (T19A14A_1392).
Oxaloacetate => Phosphoenolpyruvate. ATP + Oxaloacetate <=> ADP + Phosphoenolpyruvate + CO2 (R00341, EC 4.1.1.49). Catalysed by phosphoenolpyruvate carboxykinase (ATP): pckA (T19A14A_0809).
Pyruvate => Oxaloacetate. ATP + Pyruvate + HCO3- <=> ADP + Orthophosphate + Oxaloacetate (R00344, EC 6.4.1.1). Catalysed by pyruvate carboxylase subunit A: pycA (T19A14A_3491).

Modules complete in this genome
Citrate cycle, first carbon oxidation, oxaloacetate => 2-oxoglutarate (M00010)
Citrate cycle, second carbon oxidation, 2-oxoglutarate => oxaloacetate (M00011)
Gluconeogenesis, oxaloacetate => fructose-6P (M00003)
